Peptidoglycan recycling in Pedobacter cryotolerans

Class: Cell wall biogenesis. Proteins placed by automatic annotation (unreviewed entries).

Member: anhydro-N-acetylmuramic acid kinase (EC 2.7.1.170). Genes: anmK (FA045_07195, A0A4U1C798)
  1,6-anhydro-N-acetyl-beta-muramate + ATP + H2O = N-acetyl-D-muramate 6-phosphate + ADP + H(+) [RHEA:24952]
